Target: Tlnrd1
Organism: Rattus norvegicus (translated from human by orthology)
Identifier: F7FGC8

Regulation collected from pathway and interaction resources:
1. Foxp3 regulates transcription of Tlnrd1 [HTRIdb; PMID 20554955]
2. Binding partners, no direction known: Ccm2 [HINT, HuRI, IntAct; PMID 33961781, 32296183]; Tlnrd1 [HINT, HuRI; PMID 34264272]